Pathway: beta-Lactam resistance - Steroidobacter denitrificans
KEGG pathway sdf01501
Organism: Steroidobacter denitrificans (Prokaryotes > Bacteria > other Gammaproteobacteria > Steroidobacter)
Projected from a reference pathway through KEGG orthologs, so not all of it need apply to this organism.
Class: Human Diseases > Drug resistance: antimicrobial

[Interactions and regulation (reference wiring, genes placed by orthology)]
- beta-Lactam antibiotics inhibits ACG33_14485 [mrcA], ACG33_06370 [mrdA], ACG33_01665 [ftsI] and the complex of ACG33_02745 [acrB] group (ACG33_02745 [acrB], ACG33_04425 [acrB], ACG33_04430 [acrB], ACG33_09805 [acrB], ACG33_12240 [acrB], ACG33_14635 [acrB]) + ACG33_02750 [acrA] group (ACG33_02750 [acrA], ACG33_04420 [acrA], ACG33_04435 [acrA], ACG33_09810 [acrA], ACG33_12245 [acrA], ACG33_14630 [acrA]) + ACG33_02740 [tolC] group (ACG33_02740 [tolC], ACG33_03000 [tolC], ACG33_14625 [tolC], ACG33_09800 [oprM], ACG33_12720 [oprM]).
- beta-Lactam antibiotics indirectly activates ACG33_13835 [ampG].
- ACG33_13835 [ampG] indirectly activates ACG33_09340 [nagZ].

[Genes]
- ACG33_13835: hypothetical protein [K08218]
- ACG33_09340: beta-N-acetylhexosaminidase [K01207; EC 3.2.1.52]
- ACG33_02750: hypothetical protein [K03585]
- ACG33_04420: hypothetical protein [K03585]
- ACG33_04435: hemolysin D [K03585]
- ACG33_09810: hemolysin D [K03585]
- ACG33_12245: hypothetical protein [K03585]
- ACG33_14630: RND transporter [K03585]
- ACG33_02745: multidrug transporter AcrB [K18138]
- ACG33_04425: acriflavine resistance protein B [K18138]
- ACG33_04430: multidrug transporter [K18138]
- ACG33_09805: multidrug transporter [K18138]
- ACG33_12240: multidrug transporter AcrB [K18138]
- ACG33_14635: multidrug transporter AcrB [K18138]
- ACG33_09800: transporter [K18139]
- ACG33_12720: RND transporter [K18139]
- ACG33_02740: hypothetical protein [K12340]
- ACG33_03000: hypothetical protein [K12340]
- ACG33_14625: hypothetical protein [K12340]
- ACG33_14485: penicillin-binding protein 1A [K05366; EC 2.4.99.28, 3.4.16.4]
- ACG33_06370: hypothetical protein [K05515; EC 3.4.16.4]
- ACG33_01665: hypothetical protein [K03587; EC 3.4.16.4]
